Organism: Lotus japonicus
Source: MapMan bin assignment (MapMan store resource 543)

Genes assigned to this bin (2):
- lotjagi4g1v0301200
- lotjagi5g1v0029600

MapMan bin: RNA processing > pre-RNA splicing > U2-type-intron-specific major spliceosome > U1/U2/U4/U5-associated Sm accessory ribonucleoprotein complex > component Sm-F
Identifier: 16.1.1.6.6
Parent bin: RNA processing > pre-RNA splicing > U2-type-intron-specific major spliceosome > U1/U2/U4/U5-associated Sm accessory ribonucleoprotein complex
